Nucleotide interconversion in Collinsella aerofaciens ERR2230145
Subsystem of AGORA2 Collinsella aerofaciens ERR2230145, a genome-scale metabolic model of Collinsella aerofaciens ERR2230145, version 2.01. It holds 40 reactions and 18 genes.

1. Adenylate Kinase (ADK1), EC 2.7.4.3
   AMP + ATP <-> 2 ADP  (cytosol)
   Genes: ERR2230145.contigs.RAST.CDS.1744
   Rhea 12976; KEGG R00127; MetaNetX MNXR95450

2. ADPribose Diphosphatase (ADPRDP), EC 3.6.1.13
   ADPribose + H2O -> AMP + 2 H+ + alpha-D-Ribose 5-phosphate  (cytosol)
   Genes: ERR2230145.contigs.RAST.CDS.1675
   MetaNetX MNXR95480

3. Adenylosuccinate Synthase (ADSS), EC 6.3.4.4
   L-aspartate + GTP + IMP -> N6-(1,2-Dicarboxyethyl)-AMP + GDP + 2 H+ + phosphate  (cytosol)
   Genes: ERR2230145.contigs.RAST.CDS.1673
   Rhea 15756; KEGG R01135; MetaNetX MNXR95495

4. 3, 5-Bisphosphate Nucleotidase (BPNT), EC 3.1.3.7, 3.1.3.97
   H2O + adenosine 3,5-bismonophosphate(4-) -> AMP + phosphate  (cytosol)
   Rhea 10043; KEGG R00188; MetaNetX MNXR96321

5. Cytidylate Kinase (CMP) (CYTK1), EC 2.7.4.14, 2.7.4.25
   ATP + CMP <-> ADP + CDP  (cytosol)
   Genes: ERR2230145.contigs.RAST.CDS.1329 or ERR2230145.contigs.RAST.CDS.1695
   Rhea 11603; KEGG R00512; MetaNetX MNXR97047

6. Nucleoside-Diphosphate Kinase (ATP:CDP) (NDPK3), EC 2.7.4.6
   ATP + CDP <-> ADP + CTP  (cytosol)
   Genes: ERR2230145.contigs.RAST.CDS.936
   Rhea 25240; KEGG R00570; MetaNetX MNXR101936

7. ribonucleoside-triphosphate reductase (CTP) (RNTR3), EC 1.17.4.2
   CTP + Reduced thioredoxin -> dCTP + H2O + Oxidized thioredoxin  (cytosol)
   Genes: ERR2230145.contigs.RAST.CDS.300
   KEGG R02022; MetaNetX MNXR104076

8. Nucleoside-Diphosphate Kinase (ATP:dCDP) (NDPK7), EC 2.7.4.6
   ATP + dCDP <-> ADP + dCTP  (cytosol)
   Genes: ERR2230145.contigs.RAST.CDS.936
   Rhea 27681; KEGG R02326; MetaNetX MNXR101939

9. Cytidylate Kinase (dCMP) (CYTK2), EC 2.7.4.13, 2.7.4.14, 2.7.4.25
   ATP + dCMP <-> ADP + dCDP  (cytosol)
   Genes: ERR2230145.contigs.RAST.CDS.1695 or ERR2230145.contigs.RAST.CDS.1329
   Rhea 25097; KEGG R01665; MetaNetX MNXR97053

10. Deoxyguanylate Kinase (dGMP:ATP) (DGK1), EC 2.7.4.12, 2.7.4.13, 2.7.4.8
   ATP + dGMP <-> ADP + dGDP  (cytosol)
   Genes: ERR2230145.contigs.RAST.CDS.1261
   Rhea 12700; KEGG R02090; MetaNetX MNXR97320

11. Nucleoside-Diphosphate Kinase (ATP:dGDP) (NDPK5), EC 2.7.4.6
   ATP + dGDP <-> ADP + dGTP  (cytosol)
   Genes: ERR2230145.contigs.RAST.CDS.936
   Rhea 27693; KEGG R01857; MetaNetX MNXR96118

12. Nucleoside triphosphate tripolyhydrolase (NTPTP1), EC 3.1.5.1
   dGTP + H2O -> Deoxyguanosine + triphosphate(5-)  (cytosol)
   Genes: ERR2230145.contigs.RAST.CDS.1927
   MetaNetX MNXR69563

13. adenylate kinase (Inorganic triphosphate) (ADK2), EC 2.7.4.3
   AMP + triphosphate(5-) <-> ADP + Diphosphate  (cytosol)
   Genes: ERR2230145.contigs.RAST.CDS.1744
   MetaNetX MNXR480

14. Deoxyuridine Phosphorylase (DURIPP), EC 2.4.2.1, 2.4.2.2, 2.4.2.3, 2.4.2.4
   Deoxyuridine + phosphate <-> 2-Deoxy-D-ribose 1-phosphate + uracil  (cytosol)
   Genes: ERR2230145.contigs.RAST.CDS.1918
   Rhea 22827; KEGG R02484; MetaNetX MNXR97818

15. Guanosine ribohydrolase (GNNUC), EC 3.2.2.1
   Guanosine + H2O -> Guanine + D-ribose  (cytosol)
   Genes: ERR2230145.contigs.RAST.CDS.97
   MetaNetX MNXR69180

16. IMP Dehydrogenase (IMPD), EC 1.1.1.205
   H2O + IMP + NAD+ -> H+ + NADH + Xanthosine 5-phosphate  (cytosol)
   Genes: ERR2230145.contigs.RAST.CDS.1901
   Rhea 11711; KEGG R01130; MetaNetX MNXR100830

17. GMP Synthase (GMPS2), EC 6.3.5.2
   ATP + L-glutamine + H2O + Xanthosine 5-phosphate -> AMP + L-glutamate + GMP + 2 H+ + Diphosphate  (cytosol)
   Genes: ERR2230145.contigs.RAST.CDS.853
   Rhea 11683; KEGG R01231; MetaNetX MNXR100384

18. Guanylate Kinase (GMP:ATP) (GK1), EC 2.7.4.8
   ATP + GMP <-> ADP + GDP  (cytosol)
   Genes: ERR2230145.contigs.RAST.CDS.1261
   Rhea 20783; KEGG R00332; MetaNetX MNXR100144

19. guanylate kinase (GMPdATP) (GK2), EC 2.7.4.8
   dATP + GMP <-> dADP + GDP  (cytosol)
   Genes: ERR2230145.contigs.RAST.CDS.1261
   MetaNetX MNXR69139

20. Nucleoside-Diphosphate Kinase (ATP:dADP) (NDPK8), EC 2.7.4.6
   ATP + dADP <-> ADP + dATP  (cytosol)
   Genes: ERR2230145.contigs.RAST.CDS.936
   Rhea 27677; KEGG R01137; MetaNetX MNXR101940

21. ATP:AMP Phosphotransferase Ec:2.7.4.11 (r0345)
   ATP + dAMP(2-) <-> ADP + dADP  (cytosol)
   Genes: ERR2230145.contigs.RAST.CDS.1744
   MetaNetX MNXR68634

22. Inosine hydrolase (INSH), EC 3.2.2.8
   H2O + Inosine -> Hypoxanthine + D-ribose  (cytosol)
   Genes: ERR2230145.contigs.RAST.CDS.97
   MetaNetX MNXR69281

23. hypoxanthine dehydrogenase (HXAND), EC 1.17.1.4
   H2O + Hypoxanthine + NAD+ -> H+ + NADH + Xanthine  (cytosol)
   Genes: ERR2230145.contigs.RAST.CDS.1776 or ERR2230145.contigs.RAST.CDS.1776
   Rhea 24673; KEGG R01768; MetaNetX MNXR100747

24. Purine-Nucleoside Phosphorylase (Xanthosine) (PUNP7), EC 2.4.2.-, 2.4.2.1
   phosphate + xanthosine <-> alpha-D-Ribose 1-phosphate + Xanthine  (cytosol)
   Genes: ERR2230145.contigs.RAST.CDS.1918
   Rhea 27641; KEGG R02297; MetaNetX MNXR103349

25. Purine-Nucleoside Phosphorylase (Adenosine) (PUNP1), EC 2.4.2.1
   Adenosine + phosphate <-> Adenine + alpha-D-Ribose 1-phosphate  (cytosol)
   Genes: ERR2230145.contigs.RAST.CDS.1918
   Rhea 27645; KEGG R01561; MetaNetX MNXR103343

26. adenine deaminase (ADD), EC 3.5.4.2
   Adenine + H2O + H+ -> Hypoxanthine + Ammonium  (cytosol)
   Genes: ERR2230145.contigs.RAST.CDS.1729
   Rhea 23691; KEGG R01244; MetaNetX MNXR95443

27. Nucleoside-Diphosphate Kinase (ATP:GDP) (NDPK1), EC 2.7.4.6
   ATP + GDP <-> ADP + GTP  (cytosol)
   Genes: ERR2230145.contigs.RAST.CDS.936
   Rhea 27689; KEGG R00330; MetaNetX MNXR96119

28. Nucleoside-Diphosphate Kinase (ATP:UDP) (NDPK2), EC 2.7.4.6
   ATP + UDP <-> ADP + UTP  (cytosol)
   Genes: ERR2230145.contigs.RAST.CDS.936
   Rhea 25101; KEGG R00156; MetaNetX MNXR101935

29. CTP Synthase (NH3) (CTPS1), EC 6.3.4.2
   ATP + Ammonium + UTP -> ADP + CTP + 2 H+ + phosphate  (cytosol)
   Genes: ERR2230145.contigs.RAST.CDS.894
   Rhea 16600; KEGG R00571; MetaNetX MNXR96944

30. ribonucleoside-triphosphate reductase (UTP) (RNTR4), EC 1.17.4.2
   Reduced thioredoxin + UTP -> dUTP + H2O + Oxidized thioredoxin  (cytosol)
   Genes: ERR2230145.contigs.RAST.CDS.300
   KEGG R02023; MetaNetX MNXR104079

31. Nucleoside-Diphosphate Kinase (ATP:dUDP) (NDPK6), EC 2.7.4.6
   ATP + dUDP <-> ADP + dUTP  (cytosol)
   Genes: ERR2230145.contigs.RAST.CDS.936
   Rhea 28585; KEGG R02331; MetaNetX MNXR101938

32. ribonucleoside-triphosphate reductase (ATP) (RNTR1), EC 1.17.4.2
   ATP + Reduced thioredoxin -> dATP + H2O + Oxidized thioredoxin  (cytosol)
   Genes: ERR2230145.contigs.RAST.CDS.300
   KEGG R02014; MetaNetX MNXR104070

33. ribonucleoside-triphosphate reductase (GTP) (RNTR2), EC 1.17.4.2
   GTP + Reduced thioredoxin -> dGTP + H2O + Oxidized thioredoxin  (cytosol)
   Genes: ERR2230145.contigs.RAST.CDS.300
   KEGG R02020; MetaNetX MNXR104073

34. Thymidylate Synthase (TMDS), EC 2.1.1.45
   dUMP + 5,10-Methylenetetrahydrofolate -> 7,8-Dihydrofolate + dTMP  (cytosol)
   Genes: ERR2230145.contigs.RAST.CDS.277
   KEGG R02101; MetaNetX MNXR104889

35. DTMP Kinase (DTMPK), EC 2.7.4.12, 2.7.4.13, 2.7.4.9
   ATP + dTMP -> ADP + dTDP  (cytosol)
   Genes: ERR2230145.contigs.RAST.CDS.269
   Rhea 13520; KEGG R02094; MetaNetX MNXR97804

36. Nucleoside-Diphosphate Kinase (ATP:dTDP) (NDPK4), EC 2.7.4.6
   ATP + dTDP <-> ADP + dTTP  (cytosol)
   Genes: ERR2230145.contigs.RAST.CDS.936
   Rhea 27685; KEGG R02093; MetaNetX MNXR101937

37. UMP Kinase (UMPK), EC 2.7.4.14, 2.7.4.22, 2.7.4.4
   ATP + UMP <-> ADP + UDP  (cytosol)
   KEGG R00158; MetaNetX MNXR105118

38. Xanthosine hydrolase (XTSNH), EC 3.2.2.8
   H2O + xanthosine -> D-ribose + Xanthine  (cytosol)
   Genes: ERR2230145.contigs.RAST.CDS.97
   MetaNetX MNXR70077

39. ITPcytidine 5-phosphotransferase (CYTDK3), EC 2.7.4.14
   Cytidine + ITP(3-) -> CMP + H+ + IDP(3-)  (cytosol)
   Genes: ERR2230145.contigs.RAST.CDS.1329 or ERR2230145.contigs.RAST.CDS.1695
   MetaNetX MNXR73711

40. Nucleoside-Diphosphate Kinase (ATP:IDP) (NDPK9), EC 2.7.4.6
   ATP + IDP(3-) <-> ADP + ITP(3-)  (cytosol)
   Genes: ERR2230145.contigs.RAST.CDS.936
   Rhea 30350; KEGG R00722; MetaNetX MNXR101941

Genes: ERR2230145.contigs.RAST.CDS.1729, ERR2230145.contigs.RAST.CDS.1744, ERR2230145.contigs.RAST.CDS.1675, ERR2230145.contigs.RAST.CDS.1673, ERR2230145.contigs.RAST.CDS.894, ERR2230145.contigs.RAST.CDS.1329, ERR2230145.contigs.RAST.CDS.1695, ERR2230145.contigs.RAST.CDS.1261, ERR2230145.contigs.RAST.CDS.269, ERR2230145.contigs.RAST.CDS.1918, ERR2230145.contigs.RAST.CDS.853, ERR2230145.contigs.RAST.CDS.97, ERR2230145.contigs.RAST.CDS.1776, ERR2230145.contigs.RAST.CDS.1901, ERR2230145.contigs.RAST.CDS.936, ERR2230145.contigs.RAST.CDS.1927, ERR2230145.contigs.RAST.CDS.300, ERR2230145.contigs.RAST.CDS.277